Organism: Salinimicrobium sediminis. Proteins placed by automatic annotation (unreviewed entries).

Member: D-alanine--D-alanine ligase (EC 6.3.2.4). Genes: ddl (SAMN06296241_2466, A0A285X6D4)
  2 D-alanine + ATP = D-alanyl-D-alanine + ADP + phosphate + H(+) [RHEA:11224]
Member: UDP-N-acetylmuramate dehydrogenase (EC 1.3.1.98). Genes: murB (SAMN06296241_2448, A0A285X6F9)
  UDP-N-acetyl-alpha-D-muramate + NADP(+) = UDP-N-acetyl-3-O-(1-carboxyvinyl)-alpha-D-glucosamine + NADPH + H(+) [RHEA:12248]
Member: glutamate racemase (EC 5.1.1.3). Genes: murI (SAMN06296241_0446, A0A285X1N6)
  L-glutamate = D-glutamate [RHEA:12813]
Member: UDP-N-acetylmuramoyl-L-alanine--D-glutamate ligase (EC 6.3.2.9). Genes: murD (SAMN06296241_0261, A0A285X088)
  UDP-N-acetyl-alpha-D-muramoyl-L-alanine + D-glutamate + ATP = UDP-N-acetyl-alpha-D-muramoyl-L-alanyl-D-glutamate + ADP + phosphate + H(+) [RHEA:16429]
Member: UDP-N-acetylglucosamine 1-carboxyvinyltransferase (EC 2.5.1.7). Genes: murA (SAMN06296241_2839, A0A285X7J4)
  phosphoenolpyruvate + UDP-N-acetyl-alpha-D-glucosamine = UDP-N-acetyl-3-O-(1-carboxyvinyl)-alpha-D-glucosamine + phosphate [RHEA:18681]
Member: UDP-N-acetylmuramate--L-alanine ligase (EC 6.3.2.8). Genes: murC (SAMN06296241_0258, A0A285X0A3)
  UDP-N-acetyl-alpha-D-muramate + L-alanine + ATP = UDP-N-acetyl-alpha-D-muramoyl-L-alanine + ADP + phosphate + H(+) [RHEA:23372]
Member: UDP-N-acetylmuramoyl-L-alanyl-D-glutamate--2,6-diaminopimelate ligase (EC 6.3.2.13). Genes: murE (SAMN06296241_0263, A0A285X085)
  UDP-N-acetyl-alpha-D-muramoyl-L-alanyl-D-glutamate + meso-2,6-diaminopimelate + ATP = UDP-N-acetyl-alpha-D-muramoyl-L-alanyl-gamma-D-glutamyl-meso-2,6-diaminopimelate + ADP + phosphate + H(+) [RHEA:23676]
Member: peptidoglycan glycosyltransferase (EC 2.4.99.28). Genes: mtgA (SAMN06296241_0791, A0A285X1N2)
  [GlcNAc-(1->4)-Mur2Ac(oyl-L-Ala-gamma-D-Glu-L-Lys-D-Ala-D-Ala)](n)-di-trans,octa-cis-undecaprenyl diphosphate + beta-D-GlcNAc-(1->4)-Mur2Ac(oyl-L-Ala-gamma-D-Glu-L-Lys-D-Ala-D-Ala)-di-trans,octa-cis-undecaprenyl diphosphate = [GlcNAc-(1->4)-Mur2Ac(oyl-L-Ala-gamma-D-Glu-L-Lys-D-Ala-D-Ala)](n+1)-di-trans,octa-cis-undecaprenyl diphosphate + di-trans,octa-cis-undecaprenyl diphosphate + H(+) [RHEA:23708]
Member: UDP-N-acetylmuramoyl-tripeptide--D-alanyl-D-alanine ligase (EC 6.3.2.10). Genes: murF (SAMN06296241_2241, A0A285X5V2)
  D-alanyl-D-alanine + UDP-N-acetyl-alpha-D-muramoyl-L-alanyl-gamma-D-glutamyl-meso-2,6-diaminopimelate + ATP = UDP-N-acetyl-alpha-D-muramoyl-L-alanyl-gamma-D-glutamyl-meso-2,6-diaminopimeloyl-D-alanyl-D-alanine + ADP + phosphate + H(+) [RHEA:28374]
Member: phospho-N-acetylmuramoyl-pentapeptide-transferase (EC 2.7.8.13). Genes: mraY (SAMN06296241_0262, A0A285X173)
  UDP-N-acetyl-alpha-D-muramoyl-L-alanyl-gamma-D-glutamyl-meso-2,6-diaminopimeloyl-D-alanyl-D-alanine + di-trans,octa-cis-undecaprenyl phosphate = di-trans,octa-cis-undecaprenyl diphospho-N-acetyl-alpha-D-muramoyl-L-alanyl-D-glutamyl-meso-2,6-diaminopimeloyl-D-alanyl-D-alanine + UMP [RHEA:28386]
Member: undecaprenyldiphospho-muramoylpentapeptide beta-N-acetylglucosaminyltransferase (EC 2.4.1.227). Genes: murG (SAMN06296241_0259, A0A285X079)
  di-trans,octa-cis-undecaprenyl diphospho-N-acetyl-alpha-D-muramoyl-L-alanyl-D-glutamyl-meso-2,6-diaminopimeloyl-D-alanyl-D-alanine + UDP-N-acetyl-alpha-D-glucosamine = di-trans,octa-cis-undecaprenyl diphospho-[N-acetyl-alpha-D-glucosaminyl-(1->4)]-N-acetyl-alpha-D-muramoyl-L-alanyl-D-glutamyl-meso-2,6-diaminopimeloyl-D-alanyl-D-alanine + UDP + H(+) [RHEA:31227]
Other members. Genes: SAMN06296241_0198 (A0A285X028), SAMN06296241_2807 (A0A285X7B6)

Pathway: peptidoglycan biosynthesis (cell wall biogenesis) in Salinimicrobium sediminis.
